EIF5A hypusination in Fusarium pseudograminearum CS3096

Class: Protein modification. Proteins placed by automatic annotation (unreviewed entries).

Member: deoxyhypusine monooxygenase (EC 1.14.99.29). Genes: LIA1 (FPSE_02301, K3UXS7)
  [eIF5A protein]-deoxyhypusine + AH2 + O2 = [eIF5A protein]-hypusine + A + H2O [RHEA:14101]
